Threonine and Lysine Metabolism in Gemmobacter megaterium DSM 26375
Subsystem of EMBL GEMs Gemmobacter megaterium DSM 26375, a genome-scale metabolic model of Gemmobacter megaterium DSM 26375. It holds 13 reactions and 20 genes.
The model file names no subsystems; reactions are grouped by the subsystem or pathway that their identifiers have in BiGG, VMH, KEGG or MetaCyc, so a group may be only a fragment of its pathway.

- L-Aspartate + ATP <-> 4-Phospho-L-aspartate + ADP in the cytosol. Aspartate kinase (EC 2.7.2.4), encoded by WP_076534624.1.
- L-Aspartate 4-semialdehyde + Nicotinamide adenine dinucleotide phosphate + Phosphate <-> 4-Phospho-L-aspartate + H+ + Nicotinamide adenine dinucleotide phosphate - reduced in the cytosol. Aspartate-semialdehyde dehydrogenase (EC 1.2.1.11), encoded by WP_076527822.1.
- L-Allo-threonine + Nicotinamide adenine dinucleotide phosphate <-> L-2-Amino-3-oxobutanoate + H+ + Nicotinamide adenine dinucleotide phosphate - reduced in the cytosol. L-allo-threonine dehydrogenase (EC 1.1.1.381), no gene assigned.
- L-Homoserine + Nicotinamide adenine dinucleotide phosphate <-> L-Aspartate 4-semialdehyde + H+ + Nicotinamide adenine dinucleotide phosphate - reduced in the cytosol. Homoserine dehydrogenase (NADPH) (EC 1.1.1.3), encoded by WP_076527886.1.
- L-Aspartate 4-semialdehyde + Pyruvate -> 2,3-Dihydrodipicolinate + H+ + 2 H2O in the cytosol. Dihydrodipicolinate synthase, encoded by WP_076532575.1 or WP_076532747.1 or WP_076532768.1 or WP_076533724.1.
- 2,3-Dihydrodipicolinate + H+ + Nicotinamide adenine dinucleotide phosphate - reduced -> Nicotinamide adenine dinucleotide phosphate + 2,3,4,5-Tetrahydrodipicolinate in the cytosol. Dihydrodipicolinate reductase (NADPH) (EC 1.3.1.26), encoded by WP_076533010.1.
- H2O + Succinyl-CoA + 2,3,4,5-Tetrahydrodipicolinate -> Coenzyme A + N-Succinyl-2-L-amino-6-oxoheptanedioate in the cytosol. Tetrahydrodipicolinate succinylase (EC 2.3.1.117), encoded by WP_076532737.1 or WP_076533959.1.
- 2-Oxoglutarate + N-Succinyl-LL-2,6-diaminoheptanedioate <-> L-Glutamate + N-Succinyl-2-L-amino-6-oxoheptanedioate in the cytosol. Succinyldiaminopimelate transaminase (EC 2.6.1.17), encoded by WP_076527686.1 or WP_076527984.1 or WP_076529853.1 or WP_076530471.1.
- H2O + N-Succinyl-LL-2,6-diaminoheptanedioate -> LL-2,6-Diaminoheptanedioate + Succinate in the cytosol. Succinyl-diaminopimelate desuccinylase (EC 3.5.1.18), encoded by WP_076529621.1 or WP_076531464.1.
- LL-2,6-Diaminoheptanedioate <-> Meso-2,6-Diaminoheptanedioate in the cytosol. Diaminopimelate epimerase (EC 5.1.1.7), encoded by WP_076532835.1.
- Meso-2,6-Diaminoheptanedioate + H+ -> CO2 + L-Lysine in the cytosol. Diaminopimelate decarboxylase (EC 4.1.1.20), encoded by WP_076532226.1.
- H+ + L-Lysine -> 1,5-Diaminopentane + CO2 in the cytosol. Lysine decarboxylase (EC 4.1.1.18), encoded by WP_076532640.1.
- H2O + O-Phospho-L-homoserine -> Phosphate + L-Threonine in the cytosol. Threonine synthase (EC 4.2.3.1), encoded by WP_076531409.1.

Genes: WP_076527822.1, WP_076534624.1, WP_076532226.1, WP_076532835.1, WP_076533010.1, WP_076532575.1, WP_076532747.1, WP_076532768.1, WP_076533724.1, WP_076527886.1, WP_076532640.1, WP_076529621.1, WP_076531464.1, WP_076527686.1, WP_076527984.1, WP_076529853.1, WP_076530471.1, WP_076532737.1, WP_076533959.1, WP_076531409.1